Glutathione metabolism in Komagataella pastoris
Subsystem of Komagataella_pastoris (Yeast-Species-GEMs, models), a genome-scale metabolic model of Komagataella pastoris. It holds 19 reactions and 18 genes.

1. gamma-glutamylcysteine synthetase, EC 6.3.2.2
   ATP + L-cysteine + L-glutamate → ADP + H+ + L-gamma-glutamyl-L-cysteine + phosphate  (cytoplasm)
   Genes: PAS_chr1-1_0184

2. glutathione synthetase, EC 6.3.2.3
   ATP + L-gamma-glutamyl-L-cysteine + L-glycine → ADP + glutathione + H+ + phosphate  (cytoplasm)
   Genes: PAS_chr1-4_0496

3. g-glutamyltransferase, EC 2.3.2.2, 3.4.19.13
   glutathione + L-alanine → L-cysteinylglycine + L-gamma-glutamyl-L-alanine  (cytoplasm)
   Genes: PAS_chr3_0561

4. glutathione peridoxase, EC 1.11.1.15, 1.11.1.9
   2 glutathione + hydrogen peroxide ⇌ glutathione disulfide + 2 H2O  (cytoplasm)
   Genes: PAS_chr2-1_0033 or PAS_chr2-2_0382 or PAS_chr4_0840

5. glutathione oxidoreductase, EC 1.8.1.7
   glutathione disulfide + H+ + NADPH → 2 glutathione + NADP(+)  (cytoplasm)
   Genes: (PAS_chr4_0840 and PAS_chr3_1011) or (PAS_chr2-1_0060 and PAS_chr3_1011)

6. glucose 6-phosphate dehydrogenase, EC 1.1.1.49
   D-glucose 6-phosphate + NADP(+) → 6-O-phosphono-D-glucono-1,5-lactone + H+ + NADPH  (cytoplasm)
   Genes: PAS_chr2-1_0309

7. isocitrate dehydrogenase (NADP), EC 1.1.1.42
   isocitrate + NADP(+) → 2-oxoglutarate + CO2 + NADPH  (cytoplasm)
   Genes: PAS_chr1-1_0233 or PAS_chr2-1_0580

8. phosphogluconate dehydrogenase, EC 1.1.1.44
   6-phospho-D-gluconate + NADP(+) → CO2 + D-ribulose 5-phosphate + NADPH  (cytoplasm)
   Genes: PAS_chr3_0277

9. glutathione oxidoreductase, EC 1.8.1.7
   glutathione disulfide + H+ + NADPH → 2 glutathione + NADP(+)  (mitochondrion)
   Genes: PAS_chr1-4_0207 and PAS_chr3_1011

10. isocitrate dehydrogenase, EC 1.1.1.42
   isocitrate + NADP(+) → 2-oxoglutarate + CO2 + NADPH  (mitochondrion)
   Genes: PAS_chr1-1_0233 or PAS_chr2-1_0580

11. isocitrate dehydrogenase (NADP+), peroxisomal, EC 1.1.1.42
   isocitrate + NADP(+) → 2-oxoglutarate + CO2 + NADPH  (peroxisome)
   Genes: PAS_chr1-1_0233 or PAS_chr2-1_0580

12. ornithine decarboxylase, EC 4.1.1.17
   H+ + ornithine → CO2 + putrescine  (cytoplasm)
   Genes: PAS_chr3_0417

13. spermidine synthase, EC 2.5.1.16
   putrescine + S-adenosylmethioninamine → 5'-S-methyl-5'-thioadenosine + H+ + spermidine  (cytoplasm)
   Genes: PAS_chr2-1_0885

14. ribonucleotide reductase, EC 1.17.4.1
   ADP + TRX1 → dADP + H2O + TRX1 disulphide  (cytoplasm)
   Genes: PAS_chr2-1_0209 or PAS_chr1-1_0282 or PAS_chr4_0197

15. ribonucleotide reductase, EC 1.17.4.1
   ADP + TRX1 → dADP + H2O + TRX1 disulphide  (nucleus)
   Genes: PAS_chr2-1_0209 or PAS_chr1-1_0282 or PAS_chr4_0197

16. ribonucleotide reductase, EC 1.17.4.1
   CDP + TRX1 → dCDP + H2O + TRX1 disulphide  (cytoplasm)
   Genes: PAS_chr2-1_0209 or PAS_chr1-1_0282 or PAS_chr4_0197

17. ribonucleotide reductase, EC 1.17.4.1
   CDP + TRX1 → dCDP + H2O + TRX1 disulphide  (nucleus)
   Genes: PAS_chr2-1_0209 or PAS_chr1-1_0282 or PAS_chr4_0197

18. ribonucleotide reductase, EC 1.17.4.1
   GDP + TRX1 → dGDP + H2O + TRX1 disulphide  (cytoplasm)
   Genes: PAS_chr2-1_0209 or PAS_chr1-1_0282 or PAS_chr4_0197

19. ribonucleotide reductase, EC 1.17.4.1
   GDP + TRX1 → dGDP + H2O + TRX1 disulphide  (nucleus)
   Genes: PAS_chr2-1_0209 or PAS_chr1-1_0282 or PAS_chr4_0197

Genes: PAS_chr3_0561, PAS_chr1-1_0184, PAS_chr2-1_0309, PAS_chr4_0840, PAS_chr3_1011, PAS_chr2-1_0060, PAS_chr1-4_0207, PAS_chr2-1_0033, PAS_chr2-2_0382, PAS_chr1-4_0496, PAS_chr1-1_0233, PAS_chr2-1_0580, PAS_chr3_0417, PAS_chr3_0277, PAS_chr2-1_0209, PAS_chr1-1_0282, PAS_chr4_0197, PAS_chr2-1_0885